# Penicillin and cephalosporin biosynthesis - Plecotus auritus (brown big-eared bat)
KEGG pathway pots00311
Organism: Plecotus auritus (brown big-eared bat)
Genes are placed on KEGG's reference pathway by orthology. The organism may not use every step.
Only part of this genome's gene assignments is listed here.
Class: Metabolism > Biosynthesis of other secondary metabolites

Reactions:
* Cephalosporin C => (7R)-7-(5-Carboxy-5-oxopentanoyl)aminocephalosporinate. Cephalosporin C + H2O + Oxygen <=> (7R)-7-(5-Carboxy-5-oxopentanoyl)aminocephalosporinate + Ammonia + Hydrogen peroxide (R07400, EC 1.4.3.3). Catalysed by D-amino-acid oxidase: DAO (308238603).
